Xylene degradation - Arcobacter acticola
KEGG pathway paco00622
Organism: Arcobacter acticola (Prokaryotes > Bacteria > Campylobacterota > Arcobacter)
Genes are placed on KEGG's reference pathway by orthology. The organism may not use every step.
Class: Metabolism > Xenobiotics biodegradation and metabolism

Reactions
4-Hydroxy-2-oxopentanoate => Pyruvate + Acetaldehyde. Acetaldehyde + Pyruvate <=> 4-Hydroxy-2-oxopentanoate (R00750, EC 4.1.3.39). Catalysed by 4-hydroxy 2-oxovalerate aldolase: AACT_1972.
2-Hydroxy-5-methyl-cis,cis-muconate <=> 2-Oxo-5-methyl-cis-muconate (R05389, EC 5.3.2.6). Catalysed by 4-oxalocrotonate tautomerase: AACT_1124.
